RNA polymerase - Terrilactibacillus sp. S3-3
KEGG pathway tei03020
Organism: Terrilactibacillus sp. S3-3 (Prokaryotes > Bacteria > Bacilli > Terrilactibacillus)
Projected from a reference pathway through KEGG orthologs, so not all of it need apply to this organism.
Only part of this genome's gene assignments is listed here.
Class: Genetic Information Processing > Transcription

## Genes
- rpoE (QS257_19265): DNA-directed RNA polymerase subunit delta [K03048]
